Purine nucleoside salvage in Pontibacter fetidus

Class: Purine metabolism. Proteins placed by automatic annotation (unreviewed entries).

Other members. Genes: GWO68_12350 (A0A6B2H2U9)
